# Tyrosine metabolism - Candidatus Ishikawaella capsulata
KEGG pathway icp00350
Organism: Candidatus Ishikawaella capsulata (Prokaryotes > Bacteria > Enterobacteria > Ishikawella)
The steps and any description are KEGG's general ones. This genome's genes are matched to them by orthology.
Class: Metabolism > Amino acid metabolism

## Reactions
  L-Tyrosine <=> 3-(4-Hydroxyphenyl)pyruvate. L-Tyrosine + 2-Oxoglutarate <=> 3-(4-Hydroxyphenyl)pyruvate + L-Glutamate (R00734, EC 2.6.1.1, 2.6.1.9). Catalysed by aspartate aminotransferase: aspC (ICMP_593); histidinol-phosphate aminotransferase: hisC (ICMP_464).
